Organism: Homo sapiens
Source: HumanCyc (gene list; steps from MetaCyc)
The source copy stores no step order; order and directions below are inferred from shared metabolites.

Reactions in order:
1. UDP-α-D-galactose + an N-acetyl-β-D-glucosaminyl-R => a type 2 histo-blood group antigen precursor disaccharide + H+ + UDP (EC 2.4.1.38)
   enzyme: β-N-acetylglucosaminylglycopeptide β-1,4-galactosyltransferase, encoded by B4GALT2, B4GALT3, B4GALT1; located in membrane, Golgi apparatus
2. UDP-N-acetyl-α-D-glucosamine + a type 2 histo-blood group antigen precursor disaccharide <=> an N-acetyl-β-D-glucosaminyl-(1,3)-β-D-galactosyl-(1,4)-N-acetyl-β-D-glucosaminyl-R + H+ + UDP (EC 2.4.1.149)
   enzyme: type 2 precursor disaccharide β-1,3-galactosyltransferase, encoded by B3GNT2; cofactors: Mn2+; located in membrane, Golgi apparatus
3. UDP-α-D-galactose + an N-acetyl-β-D-glucosaminyl-(1,3)-β-D-galactosyl-(1,4)-N-acetyl-β-D-glucosaminyl-R => an i antigen + H+ + UDP (EC 2.4.1.38)
   enzyme: β-N-acetylglucosaminylglycopeptide β-1,4-galactosyltransferase, encoded by B4GALT1; located in membrane, Golgi apparatus
4. UDP-N-acetyl-α-D-glucosamine + an i antigen => a β-D-Gal-(1→4)-β-D-GlcNAc-(1→3)-[β-D-GlcNAc-(1→6)]-β-D-Gal-(1→4)-β-D-GlcNAc-R + UDP + H+ (EC 2.4.1.150)
   enzyme: N-acetyllactosaminide β-1,6-N-acetylglucosaminyl-transferase, encoded by GCNT3; located in membrane
   enzyme: N-acetyllactosaminide β-1,6-N-acetylglucosaminyl-transferase, encoded by GCNT2; located in membrane, Golgi apparatus
5. UDP-α-D-galactose + a β-D-Gal-(1→4)-β-D-GlcNAc-(1→3)-[β-D-GlcNAc-(1→6)]-β-D-Gal-(1→4)-β-D-GlcNAc-R => an I antigen + H+ + UDP (EC 2.4.1.38)
   enzyme: β-N-acetylglucosaminylglycopeptide β-1,4-galactosyltransferase, encoded by B4GALT1; located in membrane, Golgi apparatus
6. UDP-N-acetyl-α-D-glucosamine + an N-acetyl-β-D-glucosaminyl-(1,3)-β-D-galactosyl-(1,4)-N-acetyl-β-D-glucosaminyl-R => a beta-D-GlcNAc-(1->3)-[beta-D-GlcNAc-(1->6)]-beta-D-Gal-(1->4)-beta-D-GlcNAc-R + UDP + H+ (EC 2.4.1.386)
   follows step 2
7. β-D-galactosyl-(1,4)-N-acetyl-D-glucosaminyl-R + UDP-D-galactose <=> an α-D-galactosyl-(1,3)-β-D-galactosyl-(1,4)-N-acetyl-D-glucosaminyl-R + UDP (EC 2.4.1.87)
   follows step 1
8. CMP-N-acetyl-β-neuraminate + a type 2 histo-blood group antigen precursor disaccharide => an N-acetyl-α-neuraminyl-(2→3)-β-D-galactosyl-(1→4)-N-acetyl-β-D-glucosaminyl-R + CMP + H+ (EC 2.4.3.6)
   enzyme: type 2 precursor disaccharide alpha-2,3-sialyltransferase, encoded by ST3GAL3, ST3GAL4; located in membrane, Golgi apparatus
   follows step 1
9. CMP-N-acetyl-β-neuraminate + a type 2 histo-blood group antigen precursor disaccharide => an N-acetyl-α-neuraminyl-(2→6)-β-D-galactosyl-(1→4)-N-acetyl-β-D-glucosaminyl-R + CMP + H+ (EC 2.4.3.1)
   enzyme: type 2 precursor disacchride α-2,6-sialyltransferase, encoded by ST6GAL1; located in membrane, Golgi apparatus
   follows step 1

Genes (13): B4GALT2, B4GALT3, B4GALT1, B3GNT2, GCNT3, GCNT2, ST3GAL3, ST3GAL4, ST6GAL1, B3GNT3, B3GNT4, ST6GAL2, ST8SIA2

The pathway described above is: terminal O-glycans residues modification (via type 2 precursor disaccharide)

Identifier: PWY-7434
Pathway class: Protein Glycosylation
Sub-pathways: i antigen and I antigen biosynthesis
Expected taxonomic range: Eukaryota
